Clusters of the STRING functional association network
Organism: Candidozyma haemuli

Respiratory chain complex, and NAD(P)-binding domain: CXQ85_001045, CXQ85_001091, CXQ85_003353, CXQ85_003465, CXQ85_003201, CXQ85_003301, CXQ85_003205, CXQ85_001653, CXQ85_001285, CXQ85_001847, CXQ85_002351, CXQ85_002012, CXQ85_002125, CXQ85_004370, CXQ85_004412, CXQ85_004216, CXQ85_002360, CXQ85_004461, CXQ85_001881, CXQ85_002046, CXQ85_000155, CXQ85_000152, CXQ85_002118, CXQ85_000396, CXQ85_004571, CXQ85_004591, CXQ85_000181, CXQ85_004695, CXQ85_004769, CXQ85_004566, CXQ85_004675, CXQ85_000106, CXQ85_000861, CXQ85_005057, CXQ85_005074, CXQ85_000721, CXQ85_003071, CXQ85_002800, CXQ85_002852, CXQ85_005227, CXQ85_002830, CXQ85_003093, CXQ85_002881, CXQ85_003915, CXQ85_003075
Respiratory chain complex, and NAD(P)-binding domain: CXQ85_001045, CXQ85_003353, CXQ85_003465, CXQ85_003201, CXQ85_003301, CXQ85_003205, CXQ85_001653, CXQ85_001285, CXQ85_001847, CXQ85_002351, CXQ85_002012, CXQ85_002125, CXQ85_004370, CXQ85_004412, CXQ85_004216, CXQ85_002360, CXQ85_004461, CXQ85_001881, CXQ85_002046, CXQ85_000155, CXQ85_000152, CXQ85_002118, CXQ85_000396, CXQ85_004571, CXQ85_004591, CXQ85_000181, CXQ85_004695, CXQ85_004769, CXQ85_004566, CXQ85_004675, CXQ85_000861, CXQ85_005057, CXQ85_000721, CXQ85_003071, CXQ85_002800, CXQ85_005227, CXQ85_002830, CXQ85_003093, CXQ85_003915, CXQ85_003075
Respiratory chain complex: CXQ85_003353, CXQ85_003465, CXQ85_003201, CXQ85_003301, CXQ85_003205, CXQ85_001653, CXQ85_001285, CXQ85_002351, CXQ85_002012, CXQ85_002125, CXQ85_004370, CXQ85_004412, CXQ85_004216, CXQ85_004461, CXQ85_001881, CXQ85_002046, CXQ85_000155, CXQ85_000152, CXQ85_002118, CXQ85_000396, CXQ85_004571, CXQ85_004591, CXQ85_000181, CXQ85_004695, CXQ85_004769, CXQ85_004675, CXQ85_000861, CXQ85_005057, CXQ85_000721, CXQ85_003071, CXQ85_002800, CXQ85_002830, CXQ85_003093, CXQ85_003915, CXQ85_003075
Respiratory chain complex: CXQ85_003353, CXQ85_003465, CXQ85_003201, CXQ85_003301, CXQ85_003205, CXQ85_001653, CXQ85_002351, CXQ85_002012, CXQ85_004370, CXQ85_004412, CXQ85_004216, CXQ85_004461, CXQ85_001881, CXQ85_000155, CXQ85_000152, CXQ85_002118, CXQ85_000396, CXQ85_004571, CXQ85_004591, CXQ85_000181, CXQ85_004769, CXQ85_004675, CXQ85_000861, CXQ85_005057, CXQ85_000721, CXQ85_003071, CXQ85_002800, CXQ85_002830, CXQ85_003915, CXQ85_003075
NADH dehydrogenase complex: CXQ85_003353, CXQ85_003465, CXQ85_003301, CXQ85_003205, CXQ85_001653, CXQ85_002012, CXQ85_004412, CXQ85_001881, CXQ85_002118, CXQ85_004571, CXQ85_004769, CXQ85_005057, CXQ85_002800, CXQ85_003915, CXQ85_003075
NADH dehydrogenase complex: CXQ85_003353, CXQ85_003465, CXQ85_003301, CXQ85_002012, CXQ85_004412, CXQ85_001881, CXQ85_004571, CXQ85_004769, CXQ85_002800, CXQ85_003075
NADH dehydrogenase (quinone) activity: CXQ85_003465, CXQ85_003301, CXQ85_002012, CXQ85_004412, CXQ85_004769
Mitochondrial electron transport, NADH to ubiquinone, and NAD(P)-binding domain: CXQ85_003353, CXQ85_001881, CXQ85_004571, CXQ85_002800, CXQ85_003075
Ubiquinone, and 2Fe-2S iron-sulfur cluster binding domain: CXQ85_003205, CXQ85_001653, CXQ85_002118, CXQ85_005057, CXQ85_003915
Cytochrome complex: CXQ85_003201, CXQ85_002351, CXQ85_004370, CXQ85_004216, CXQ85_000155, CXQ85_000152, CXQ85_000396, CXQ85_004591, CXQ85_000181, CXQ85_004675, CXQ85_000861, CXQ85_003071
Respiratory chain complex III: CXQ85_003201, CXQ85_004216, CXQ85_004591, CXQ85_000181, CXQ85_004675, CXQ85_000861, CXQ85_003071
Mitochondrial respiratory chain complex IV: CXQ85_002351, CXQ85_004370, CXQ85_000155, CXQ85_000152, CXQ85_000396
Positive regulation of transcription involved in G1/S transition of mitotic cell cycle, and Cyclin: CXQ85_001483, CXQ85_002265, CXQ85_002148, CXQ85_005163, CXQ85_004001
Mixed, incl. Myogenesis, and Arachidonate production from DAG: CXQ85_001091, CXQ85_000106, CXQ85_005074, CXQ85_002852, CXQ85_002881
NADH dehydrogenase complex assembly: CXQ85_003363, CXQ85_001689, CXQ85_001994, CXQ85_000083, CXQ85_004687, CXQ85_002742
Mixed, incl. Retinol metabolic process, and Fungal specific transcription factor domain: CXQ85_001684, CXQ85_000267, CXQ85_000853, CXQ85_005288, CXQ85_003019, CXQ85_003846
Nucleologenesis, and Spliceosomal snRNP assembly: CXQ85_003587, CXQ85_002246, CXQ85_001943, CXQ85_000381, CXQ85_000760
Mixed, incl. Transcription repressor complex, and Der1-like family: CXQ85_001384, CXQ85_000913, CXQ85_003487, CXQ85_001747, CXQ85_003289, CXQ85_001855, CXQ85_004178, CXQ85_004271, CXQ85_005351, CXQ85_003049, CXQ85_002969, CXQ85_003918
Sugar/inositol transporter, and Carbohydrate kinase, FGGY: CXQ85_001273, CXQ85_001217, CXQ85_001144, CXQ85_001216, CXQ85_001431, CXQ85_001198, CXQ85_001218, CXQ85_001515, CXQ85_001580, CXQ85_003578, CXQ85_002018, CXQ85_004213, CXQ85_004379, CXQ85_004322, CXQ85_000414, CXQ85_000180, CXQ85_000399, CXQ85_000006, CXQ85_005365, CXQ85_005027, CXQ85_005028, CXQ85_005256, CXQ85_002653, CXQ85_005250, CXQ85_003800, CXQ85_003972, CXQ85_003161, CXQ85_003733, CXQ85_003873
Sugar/inositol transporter, and Survival protein SurE: CXQ85_001273, CXQ85_001217, CXQ85_001144, CXQ85_001216, CXQ85_001431, CXQ85_001218, CXQ85_001580, CXQ85_003578, CXQ85_002018, CXQ85_004213, CXQ85_004379, CXQ85_000180, CXQ85_000006, CXQ85_005365, CXQ85_005027, CXQ85_005028, CXQ85_005256, CXQ85_002653, CXQ85_005250, CXQ85_003800, CXQ85_003972, CXQ85_003161, CXQ85_003733, CXQ85_003873
Sugar/inositol transporter: CXQ85_001217, CXQ85_001216, CXQ85_001218, CXQ85_001580, CXQ85_002018, CXQ85_004213, CXQ85_004379, CXQ85_000180, CXQ85_000006, CXQ85_005365, CXQ85_005027, CXQ85_005028, CXQ85_005256, CXQ85_005250, CXQ85_003972, CXQ85_003733, CXQ85_003873
Carbohydrate:proton symporter activity, and Glucose transporter GLUT: CXQ85_001217, CXQ85_001218, CXQ85_001580, CXQ85_004379, CXQ85_000180, CXQ85_000006, CXQ85_005250, CXQ85_003972, CXQ85_003733, CXQ85_003873
Mixed, incl. Glucose transporter GLUT, and Polyol transmembrane transport: CXQ85_001580, CXQ85_000180, CXQ85_000006, CXQ85_003972, CXQ85_003733
Mixed, incl. Transcription repressor complex, and Der1-like family: CXQ85_000913, CXQ85_001747, CXQ85_001855, CXQ85_005351, CXQ85_002969, CXQ85_003918
Mixed, incl. Survival protein SurE, and Maltose metabolic process: CXQ85_001273, CXQ85_003578, CXQ85_002653, CXQ85_003800, CXQ85_003161
Mixed, incl. Carbohydrate kinase, FGGY, and Collagen chain trimerization: CXQ85_001198, CXQ85_001515, CXQ85_004322, CXQ85_000414, CXQ85_000399
Mixed, incl. Alcohol acetyltransferase, and Regulation of proton transport: CXQ85_001261, CXQ85_003184, CXQ85_003325, CXQ85_003334, CXQ85_002114, CXQ85_002057, CXQ85_002121, CXQ85_003458, CXQ85_002041, CXQ85_002369, CXQ85_004433, CXQ85_000260, CXQ85_000869, CXQ85_002665, CXQ85_005263, CXQ85_002482, CXQ85_002856, CXQ85_003827, CXQ85_003003
Alcohol acetyltransferase, and Respiratory chain complex IV assembly: CXQ85_003325, CXQ85_003334, CXQ85_002114, CXQ85_003458, CXQ85_002369, CXQ85_004433, CXQ85_000869, CXQ85_002482, CXQ85_002856, CXQ85_003003
Acetate ester metabolic process, and Interferon Signaling: CXQ85_003325, CXQ85_003334, CXQ85_003458, CXQ85_002369, CXQ85_000869
Mixed, incl. Chitin binding, and GLEYA domain: CXQ85_003184, CXQ85_002121, CXQ85_002041, CXQ85_002665, CXQ85_005263, CXQ85_003827
ATPase-coupled transmembrane transporter activity, and Proton-transporting ATP synthase complex: CXQ85_001076, CXQ85_000922, CXQ85_000891, CXQ85_001267, CXQ85_001363, CXQ85_001627, CXQ85_001357, CXQ85_003376, CXQ85_001341, CXQ85_001704, CXQ85_003574, CXQ85_001890, CXQ85_003182, CXQ85_001681, CXQ85_003550, CXQ85_002065, CXQ85_001779, CXQ85_001607, CXQ85_003190, CXQ85_001985, CXQ85_002071, CXQ85_002213, CXQ85_002223, CXQ85_001883, CXQ85_004538, CXQ85_004219, CXQ85_000037, CXQ85_004197, CXQ85_000365, CXQ85_000717, CXQ85_000751, CXQ85_000173, CXQ85_000791, CXQ85_004541, CXQ85_000865, CXQ85_000098, CXQ85_000649, CXQ85_000632, CXQ85_004709, SEY1, CXQ85_000877, CXQ85_000585, CXQ85_004845, CXQ85_005056, CXQ85_004904, CXQ85_005121, CXQ85_002632, CXQ85_002572, CXQ85_002899, CXQ85_002866, CXQ85_002996, CXQ85_002802, CXQ85_003753, CXQ85_004138, CXQ85_002777, CXQ85_003944, CXQ85_004076
Proton-transporting two-sector ATPase complex, and Pyrophosphate hydrolysis: CXQ85_001076, CXQ85_001363, CXQ85_001357, CXQ85_001704, CXQ85_003574, CXQ85_003182, CXQ85_001681, CXQ85_003550, CXQ85_002065, CXQ85_001779, CXQ85_001607, CXQ85_003190, CXQ85_001985, CXQ85_002213, CXQ85_001883, CXQ85_000037, CXQ85_000717, CXQ85_000751, CXQ85_000865, CXQ85_000098, CXQ85_000649, CXQ85_004709, CXQ85_000877, CXQ85_000585, CXQ85_004904, CXQ85_002572, CXQ85_002899, CXQ85_002996, CXQ85_002802, CXQ85_004076
Insulin receptor recycling: CXQ85_001076, CXQ85_001363, CXQ85_001704, CXQ85_003574, CXQ85_001681, CXQ85_002065, CXQ85_001779, CXQ85_001607, CXQ85_001883, CXQ85_000865, CXQ85_000649, CXQ85_000585, CXQ85_002802
Insulin receptor recycling: CXQ85_001363, CXQ85_001704, CXQ85_003574, CXQ85_001779, CXQ85_001883, CXQ85_000865
Proton-transporting ATP synthase complex, and Pyrophosphate hydrolysis: CXQ85_001357, CXQ85_003182, CXQ85_003550, CXQ85_003190, CXQ85_001985, CXQ85_002213, CXQ85_000037, CXQ85_000717, CXQ85_000098, CXQ85_004709, CXQ85_000877, CXQ85_004904, CXQ85_002899, CXQ85_004076
Proton-transporting ATP synthase complex: CXQ85_003182, CXQ85_003550, CXQ85_003190, CXQ85_000037, CXQ85_000717, CXQ85_004709, CXQ85_002899
ABC-type transporter activity: CXQ85_000891, CXQ85_001267, CXQ85_001627, CXQ85_003376, CXQ85_001341, CXQ85_001890, CXQ85_002071, CXQ85_004219, CXQ85_004197, CXQ85_000173, CXQ85_000791, CXQ85_004541, SEY1, CXQ85_004845, CXQ85_005056, CXQ85_005121, CXQ85_002632, CXQ85_003753, CXQ85_002777
ABC-2 type transporter, and Atorvastatin ADME: CXQ85_001267, CXQ85_001627, CXQ85_001341, CXQ85_002071, CXQ85_004197, CXQ85_000173, CXQ85_004541, SEY1, CXQ85_004845, CXQ85_005056, CXQ85_005121, CXQ85_002777
CDR ABC transporter, and UAA transporter family: CXQ85_001627, CXQ85_001341, CXQ85_000173, SEY1, CXQ85_005056
Mixed, incl. Peptidase M28, and Aminopeptidase N-type: THI4, CXQ85_003563, CXQ85_003580, CXQ85_003275, CXQ85_004199, CXQ85_000040, CXQ85_004462, CXQ85_000282, CXQ85_000551, CXQ85_005378, CXQ85_004935, CXQ85_005101, CXQ85_005042, CXQ85_004949, CXQ85_003145, CXQ85_003990
